# Glutathione metabolism - Neoundibacterium piscinae
KEGG pathway upi00480
Organism: Neoundibacterium piscinae (Prokaryotes > Bacteria > Betaproteobacteria > Neoundibacterium)
The steps and any description are KEGG's general ones. This genome's genes are matched to them by orthology.
Class: Metabolism > Metabolism of other amino acids

Glutathione biosynthesis, glutamate => glutathione (module M00118, complete in this genome)
1. L-Glutamate => gamma-L-Glutamyl-L-cysteine. ATP + L-Glutamate + L-Cysteine <=> ADP + Orthophosphate + gamma-L-Glutamyl-L-cysteine (R00894, EC 6.3.2.2). Catalysed by glutamate---cysteine ligase: gshA (EJG51_010350), EJG51_013580.
2. gamma-L-Glutamyl-L-cysteine => Glutathione. ATP + gamma-L-Glutamyl-L-cysteine + Glycine <=> ADP + Orthophosphate + Glutathione (R00497, EC 6.3.2.3). Catalysed by glutathione synthase: gshB (EJG51_010345).

Further reactions
* 5-Oxoproline => L-Glutamate. ATP + 5-Oxoproline + 2 H2O <=> ADP + Orthophosphate + L-Glutamate (R00251, EC 3.5.2.9). Catalysed by 5-oxoprolinase (ATP-hydrolysing) subunit B: pxpB (EJG51_015110).
* NADPH + Glutathione disulfide => NADP+ + Glutathione. 2 Glutathione + NADP+ <=> Glutathione disulfide + NADPH + H+ (R00115, EC 1.8.1.7). Catalysed by glutathione reductase (NADPH): gorA (EJG51_005985).
* Glutathione => Glutathione disulfide. Hydrogen peroxide + 2 Glutathione <=> Glutathione disulfide + 2 H2O (R00274, EC 1.11.1.9). Catalysed by glutathione peroxidase: EJG51_014385, EJG51_015815.
* Glutathione => Cys-Gly + L-Glutamate. Glutathione + H2O <=> Cys-Gly + L-Glutamate (R00494, EC 3.4.19.13). Catalysed by gamma-glutamyltranspeptidase / glutathione hydrolase: ggt (EJG51_008520).
* Cys-Gly => Glycine + L-Cysteine. Cys-Gly + H2O <=> L-Cysteine + Glycine (R00899, EC 3.4.11.1, 3.4.13.-). Catalysed by leucyl aminopeptidase: EJG51_007000; dipeptidase D: EJG51_007135.
* Glutathione + L-Amino acid => (5-L-Glutamyl)-L-amino acid + Cys-Gly. Glutathione + L-Amino acid <=> Cys-Gly + (5-L-Glutamyl)-L-amino acid (R01262, EC 2.3.2.2). Catalysed by gamma-glutamyltranspeptidase / glutathione hydrolase: ggt.
* RX + Glutathione => R-S-Glutathione. RX + Glutathione <=> Halide + R-S-Glutathione (R03522, EC 2.5.1.18). Catalysed by glutathione S-transferase: EJG51_002050, EJG51_004570, EJG51_006000, EJG51_008880, EJG51_009820, EJG51_010365, EJG51_013670, EJG51_014295, EJG51_015635, gstA (EJG51_016320), EJG51_018190; prostaglandin-H2 D-isomerase / glutathione transferase: EJG51_003565.
* R-S-Glutathione => R-S-Cysteinylglycine + L-Glutamate. R-S-Glutathione + H2O <=> R-S-Cysteinylglycine + L-Glutamate (R03916, EC 2.3.2.2). Catalysed by gamma-glutamyltranspeptidase / glutathione hydrolase: ggt.
* R-S-Cysteinylglycine => S-Substituted L-cysteine + Glycine. R-S-Cysteinylglycine + H2O <=> S-Substituted L-cysteine + Glycine (R04951, EC 3.4.11.1, 3.4.13.-). Catalysed by leucyl aminopeptidase: EJG51_007000; dipeptidase D: EJG51_007135.
* Glutathione => Glutathione disulfide. 2 Glutathione + ROOH <=> Glutathione disulfide + H2O + ROH (R12578, EC 1.11.1.27). Catalysed by glutaredoxin/glutathione-dependent peroxiredoxin: EJG51_015305.
* NADP+ => NADPH. Isocitrate + NADP+ <=> 2-Oxoglutarate + CO2 + NADPH + H+ (R00267, EC 1.1.1.42). Catalysed by isocitrate dehydrogenase: icd (EJG51_001110).
* Putrescine => Spermidine. S-Adenosylmethioninamine + Putrescine <=> 5'-Methylthioadenosine + Spermidine (R01920, EC 2.5.1.16). Catalysed by spermidine synthase: EJG51_018080.
* Cadaverine => Aminopropylcadaverine. S-Adenosylmethioninamine + Cadaverine <=> 5'-Methylthioadenosine + Aminopropylcadaverine (R08359, EC 2.5.1.16). Catalysed by spermidine synthase: EJG51_018080.

Modules complete in this genome
* Glutathione biosynthesis, glutamate => glutathione (M00118)
